Organism: Desulfonatronum thiosulfatophilum. Proteins placed by automatic annotation (unreviewed entries).

Sub-pathway: 7,8-dihydroneopterin triphosphate from GTP
Step 1 of 1: GTP cyclohydrolase I (EC 3.5.4.16). Genes: folE2 (SAMN05660653_01411, A0A1G6C989)
  GTP + H2O = 7,8-dihydroneopterin 3'-triphosphate + formate + H(+) [RHEA:17473]

Pathway: 7,8-dihydroneopterin triphosphate biosynthesis (cofactor biosynthesis) in Desulfonatronum thiosulfatophilum.
